Organism: Rattus norvegicus (translated from human by orthology)

Regulation collected from pathway and interaction resources:
- Myc (Myc proto-oncogene protein) induces transcription of [this gene product] [DoRothEA-A, ENCODE-proximal, ExTRI, HTRI, HTRIdb, RegNetwork, TFactS, TRED, DoRothEA confidence A; PMID 11085504, 11983916, 12695333, 14519204, 20103729]
- A0A0G2JSI8 regulates transcription of [this gene product] [HTRIdb; PMID 20610535]
- A6JNT8 regulates transcription of [this gene product] [PAZAR; PMID 19505939]
- Binding partners, no direction known: [this gene product] [HINT, HuRI, IntAct; PMID 17585781, 21898642, 29892012, 31515488, 32296183]

Target: Srm
Identifier: M0RCX8